Prephenate biosynthesis in Fusarium fujikuroi IMI 58289

Class: Metabolic intermediate biosynthesis. Proteins placed by automatic annotation (unreviewed entries).

Sub-pathway: prephenate from chorismate
Step 1 of 1: chorismate mutase (EC 5.4.99.5). Genes: FFUJ_04472 (S0DP12)
  chorismate = prephenate [RHEA:13897]
